Peptidoglycan biosynthesis in Pseudooceanicola sediminis

Class: Cell wall biogenesis. Proteins placed by automatic annotation (unreviewed entries).

Member: D-alanine--D-alanine ligase (EC 6.3.2.4). Genes: ddl (DL237_08280, A0A399J159)
  2 D-alanine + ATP = D-alanyl-D-alanine + ADP + phosphate + H(+) [RHEA:11224]
Member: UDP-N-acetylmuramate dehydrogenase (EC 1.3.1.98). Genes: murB (DL237_08285, A0A399J1J9)
  UDP-N-acetyl-alpha-D-muramate + NADP(+) = UDP-N-acetyl-3-O-(1-carboxyvinyl)-alpha-D-glucosamine + NADPH + H(+) [RHEA:12248]
Member: glutamate racemase (EC 5.1.1.3). Genes: murI (DL237_06015, A0A399J536)
  L-glutamate = D-glutamate [RHEA:12813]
Member: UDP-N-acetylmuramoyl-L-alanine--D-glutamate ligase (EC 6.3.2.9). Genes: murD (DL237_08325, A0A399J1P7)
  UDP-N-acetyl-alpha-D-muramoyl-L-alanine + D-glutamate + ATP = UDP-N-acetyl-alpha-D-muramoyl-L-alanyl-D-glutamate + ADP + phosphate + H(+) [RHEA:16429]
Member: UDP-N-acetylglucosamine 1-carboxyvinyltransferase (EC 2.5.1.7). Genes: murA (DL237_10885, A0A399IZX6)
  phosphoenolpyruvate + UDP-N-acetyl-alpha-D-glucosamine = UDP-N-acetyl-3-O-(1-carboxyvinyl)-alpha-D-glucosamine + phosphate [RHEA:18681]
Member: UDP-N-acetylmuramate--L-alanine ligase (EC 6.3.2.8). Genes: murC (DL237_08295, A0A399J1C4)
  UDP-N-acetyl-alpha-D-muramate + L-alanine + ATP = UDP-N-acetyl-alpha-D-muramoyl-L-alanine + ADP + phosphate + H(+) [RHEA:23372]
Member: UDP-N-acetylmuramoyl-L-alanyl-D-glutamate--2,6-diaminopimelate ligase (EC 6.3.2.13). Genes: murE (DL237_08340, A0A399J1K5)
  UDP-N-acetyl-alpha-D-muramoyl-L-alanyl-D-glutamate + meso-2,6-diaminopimelate + ATP = UDP-N-acetyl-alpha-D-muramoyl-L-alanyl-gamma-D-glutamyl-meso-2,6-diaminopimelate + ADP + phosphate + H(+) [RHEA:23676]
Member: peptidoglycan glycosyltransferase (EC 2.4.99.28). Genes: DL237_16885 (A0A399IWJ3), mtgA (DL237_12965, A0A399IZQ6), DL237_06565 (A0A399J1U5), rodA (DL237_14790, A0A399J531), pbpC (DL237_02425, A0A399JC32)
  [GlcNAc-(1->4)-Mur2Ac(oyl-L-Ala-gamma-D-Glu-L-Lys-D-Ala-D-Ala)](n)-di-trans,octa-cis-undecaprenyl diphosphate + beta-D-GlcNAc-(1->4)-Mur2Ac(oyl-L-Ala-gamma-D-Glu-L-Lys-D-Ala-D-Ala)-di-trans,octa-cis-undecaprenyl diphosphate = [GlcNAc-(1->4)-Mur2Ac(oyl-L-Ala-gamma-D-Glu-L-Lys-D-Ala-D-Ala)](n+1)-di-trans,octa-cis-undecaprenyl diphosphate + di-trans,octa-cis-undecaprenyl diphosphate + H(+) [RHEA:23708]
Member: UDP-N-acetylmuramoyl-tripeptide--D-alanyl-D-alanine ligase (EC 6.3.2.10). Genes: murF (DL237_08335, A0A399J168)
  D-alanyl-D-alanine + UDP-N-acetyl-alpha-D-muramoyl-L-alanyl-gamma-D-glutamyl-meso-2,6-diaminopimelate + ATP = UDP-N-acetyl-alpha-D-muramoyl-L-alanyl-gamma-D-glutamyl-meso-2,6-diaminopimeloyl-D-alanyl-D-alanine + ADP + phosphate + H(+) [RHEA:28374]
Member: phospho-N-acetylmuramoyl-pentapeptide-transferase (EC 2.7.8.13). Genes: mraY (DL237_08330, A0A399J5D5)
  UDP-N-acetyl-alpha-D-muramoyl-L-alanyl-gamma-D-glutamyl-meso-2,6-diaminopimeloyl-D-alanyl-D-alanine + di-trans,octa-cis-undecaprenyl phosphate = di-trans,octa-cis-undecaprenyl diphospho-N-acetyl-alpha-D-muramoyl-L-alanyl-D-glutamyl-meso-2,6-diaminopimeloyl-D-alanyl-D-alanine + UMP [RHEA:28386]
Member: undecaprenyldiphospho-muramoylpentapeptide beta-N-acetylglucosaminyltransferase (EC 2.4.1.227). Genes: murG (DL237_08300, A0A399J923)
  di-trans,octa-cis-undecaprenyl diphospho-N-acetyl-alpha-D-muramoyl-L-alanyl-D-glutamyl-meso-2,6-diaminopimeloyl-D-alanyl-D-alanine + UDP-N-acetyl-alpha-D-glucosamine = di-trans,octa-cis-undecaprenyl diphospho-[N-acetyl-alpha-D-glucosaminyl-(1->4)]-N-acetyl-alpha-D-muramoyl-L-alanyl-D-glutamyl-meso-2,6-diaminopimeloyl-D-alanyl-D-alanine + UDP + H(+) [RHEA:31227]
Other members. Genes: DL237_19390 (A0A399IXN7), DL237_18115 (A0A399IYA6), DL237_12580 (A0A399IZQ0), DL237_18360 (A0A399J0A2), DL237_10085 (A0A399J0W7), DL237_19375 (A0A399J254), DL237_11530 (A0A399J3J1), murJ (DL237_04500, A0A399J3Y0), DL237_03395 (A0A399J592), DL237_00375 (A0A399J5N0), DL237_13560 (A0A399J606), DL237_03405 (A0A399J8L5)
